EMBL GEMs Actinomadura mexicana DSM 44485: 4 hydroxyphenylacetate catabolism
Organism: Actinomadura mexicana DSM 44485
6 reactions and 6 genes.
The model file names no subsystems; reactions are grouped by the subsystem or pathway that their identifiers have in BiGG, VMH, KEGG or MetaCyc, so a group may be only a fragment of its pathway.

reaction | equation | compartment | EC | gene rule | PMID
DHPDO: 3 4 dihydroxyphenylacetate 2 3 dioxygenase | O2 + 3-4-Dihydroxyphenylacetate -> H+ + 2-Hydroxy-5-carboxymethylmuconate-Semialdehyde | cytosol | 1.13.11.15 | - | -
CMCMSAD: 4 carboxy 2 hydroxymuconate 6 semialdehyde dehydrogenase | H2O + NAD+ + 2-Hydroxy-5-carboxymethylmuconate-Semialdehyde -> 2 H+ + NADH + 5-Carboxymethyl-2-hydroxymuconate | cytosol | 1.2.1.60 | WP_089310415.1 or WP_089311978.1 | -
CMHMI: 5 carboxymethyl 2 hydroxymuconate delta isomerase | 5-Carboxymethyl-2-hydroxymuconate -> 5-Carboxy-2-oxohept-3-enedioate | cytosol | 5.3.3.10 | - | -
OPTCCL: 5 carboxy 2 oxohept 3 enedioate decarboxylation | H+ + 5-Carboxy-2-oxohept-3-enedioate -> CO2 + 2-Hydroxyhepta-2-4-dienedioate | cytosol | - | WP_089309521.1 or WP_089312956.1 | -
2HH24DDH: 2hh24dd hydratase | H2O + 2-Hydroxyhepta-2-4-dienedioate -> 4-Hydroxy-2-ketopimelate | cytosol | - | WP_089316649.1 | -
4H2KPILY: 4h2kpi Lyase | 4-Hydroxy-2-ketopimelate -> Pyruvate + Succinic semialdehyde | cytosol | 4.1.2.52 | WP_089309691.1 | -